MapMan bin: Photosynthesis > photophosphorylation > ATP synthase complex > membrane CF0 subcomplex > subunit b_
Species: Oryza sativa ssp. japonica
Database: MapMan bin assignment (PLAZA 5.0)
Identifier: 1.1.9.1.3
Parent bin: Photosynthesis > photophosphorylation > ATP synthase complex > membrane CF0 subcomplex

Genes assigned to this bin (1):
- LOC4332431 (ATP synthase subunit b', chloroplastic)
